Organism: Propionicimonas paludicola. Proteins placed by automatic annotation (unreviewed entries).

Other members. Genes: ATK74_2509 (A0A2A9CUW9)

Pathway: trehalose biosynthesis (glycan biosynthesis) in Propionicimonas paludicola.
